Lipoprotein biosynthesis (signal peptide cleavage) in Blautia faecicola

Class: Protein modification. Proteins placed by automatic annotation (unreviewed entries).

Other members. Genes: lspA (ETP43_07645, A0A4Q1RLG1)
